AMP biosynthesis via salvage pathway in Novispirillum itersonii

Class: Purine metabolism. Proteins placed by automatic annotation (unreviewed entries).

Sub-pathway: AMP from ADP
Step 1 of 1: adenylate kinase (EC 2.7.4.3). Genes: adk (FHS48_000310, A0A7W9ZF77)
  AMP + ATP = 2 ADP [RHEA:12973]

Sub-pathway: AMP from adenine
Step 1 of 1: adenine phosphoribosyltransferase (EC 2.4.2.7). Genes: apt (FHS48_000830, A0A7W9ZE11)
  AMP + diphosphate = 5-phospho-alpha-D-ribose 1-diphosphate + adenine [RHEA:16609]
